Organism: Phoenix dactylifera. Proteins placed by automatic annotation (unreviewed entries).

Member: diacylglycerol O-acyltransferase (EC 2.3.1.20); long-chain-alcohol O-fatty-acyltransferase (EC 2.3.1.75). Genes: LOC103708594 (A0A8B7C4U5), LOC103709521 (A0A8B7C743), LOC103718561 (A0A8B7MW53)
  an acyl-CoA + a 1,2-diacyl-sn-glycerol = a triacyl-sn-glycerol + CoA [RHEA:10868]
  a long chain fatty alcohol + a fatty acyl-CoA = a long-chain alcohol wax ester + CoA [RHEA:38443]
Other members. Genes: LOC103709557 (A0A8B7C7B1), LOC103719431 (A0A8B7CVC0)

Pathway: triacylglycerol biosynthesis (glycerolipid metabolism) in Phoenix dactylifera.
